Organism: Brassica napus
Source: MapMan bin assignment (PLAZA 5.0)

Genes assigned to this bin (4):
C02p45240, A02p28510, C07p27540, A06p47030

MapMan bin: Photosynthesis > photophosphorylation > photosystem I > assembly and maintenance > assembly factor (Y3IP1)
Identifier: 1.1.4.3.6
Parent bin: Photosynthesis > photophosphorylation > photosystem I > assembly and maintenance
